Chorismate biosynthesis in Saprospira grandis str. Lewin

Class: Metabolic intermediate biosynthesis. Proteins placed by automatic annotation (unreviewed entries).

Sub-pathway: chorismate from D-erythrose 4-phosphate and phosphoenolpyruvate
Step 3 of 7: 3-dehydroquinate dehydratase (EC 4.2.1.10). Genes: aroQ (SGRA_2618, H6L818)
  3-dehydroquinate = 3-dehydroshikimate + H2O [RHEA:21096]
Step 5 of 7: shikimate kinase (EC 2.7.1.71). Genes: aroK (SGRA_3434, H6L1T1)
  shikimate + ATP = 3-phosphoshikimate + ADP + H(+) [RHEA:13121]
Step 6 of 7: 3-phosphoshikimate 1-carboxyvinyltransferase (EC 2.5.1.19). Genes: aroA (SGRA_1074, H6L3G2)
  3-phosphoshikimate + phosphoenolpyruvate = 5-O-(1-carboxyvinyl)-3-phosphoshikimate + phosphate [RHEA:21256]
Step 7 of 7: chorismate synthase (EC 4.2.3.5). Genes: aroC (SGRA_2346, H6L491)
  5-O-(1-carboxyvinyl)-3-phosphoshikimate = chorismate + phosphate [RHEA:21020]
